Pathway: Efferocytosis - Bradyrhizobium japonicum E109
KEGG pathway bjp04148
Organism: Bradyrhizobium japonicum E109 (Prokaryotes > Bacteria > Alphaproteobacteria > Bradyrhizobium)
Projected from a reference pathway through KEGG orthologs, so not all of it need apply to this organism.
Class: Cellular Processes > Transport and catabolism

Genes:
  RN69_17365: arginase [K01476; EC 3.5.3.1]
  RN69_31895: amino acid decarboxylase [K01581; EC 4.1.1.17]
  RN69_07995: ornithine decarboxylase [K01581; EC 4.1.1.17]
  RN69_35600: ubiquinol-cytochrome C reductase [K00411; EC 7.1.1.8]
